Propanoate degradation in Streptomyces corynorhini

Class: Organic acid metabolism. Proteins placed by automatic annotation (unreviewed entries).

Member: aconitate hydratase (EC 4.2.1.3). Genes: acnA (DVH02_13220, A0A370B7B3)
  citrate = D-threo-isocitrate [RHEA:10336]
Member: 3-isopropylmalate dehydratase (EC 4.2.1.33). Genes: leuC (DVH02_01540, A0A370BDQ6)
  (2R,3S)-3-isopropylmalate = (2S)-2-isopropylmalate [RHEA:32287]
